S-adenosyl-L-methionine biosynthesis in Fulvimonas soli

Class: Amino-acid biosynthesis. Proteins placed by automatic annotation (unreviewed entries).

Sub-pathway: S-adenosyl-L-methionine from L-methionine
Step 1 of 1: methionine adenosyltransferase (EC 2.5.1.6). Genes: metK (C7456_10573, A0A316IE05)
  L-methionine + ATP + H2O = S-adenosyl-L-methionine + phosphate + diphosphate [RHEA:21080]
